One subsystem of AGORA2 Bacillus pumilus SAFR 032, a genome-scale metabolic model of Bacillus pumilus SAFR 032, version 2.01: 6 reactions and 5 genes.

reaction | equation | compartment | EC | gene rule | PMID
ATP:1D-Myo-Inositol-1, 3, 4, 6-Tetrakisphosphate 5-Phosphotransferase | ATP + myo-inositol 1,3,4,6-tetrakisphosphate(8-) -> ADP + H+ + myo-inositol 1,3,4,5,6-pentakisphosphate(10-) | cytosol | 2.7.1.140 | pfkB [BPUM_RS08895] | -
myo-Inositol-hexakisphosphate 6-phosphohydrolase | H2O + myo-inositol hexakisphosphate(12-) <-> myo-inositol 1,3,4,5,6-pentakisphosphate(10-) + phosphate | cytosol | - | BPUM_RS02400 [WP_012008997.1] or BPUM_RS02420 [WP_012009001.1] | -
Myo-Inositol 1-Phosphatase | H2O + 1D-myo-inositol 1-phosphate(2-) -> myo-inositol + phosphate | cytosol | 3.1.3.25 | BPUM_RS06890 | -
Myo-Inositol 3-Phosphatase | H2O + 1D-myo-inositol 3-phosphate(2-) -> myo-inositol + phosphate | cytosol | 3.1.3.25 | BPUM_RS06890 | -
Myo-Inositol 4-Phosphatase | H2O + 1D-myo-inositol 4-phosphate(2-) -> myo-inositol + phosphate | cytosol | 3.1.3.25 | BPUM_RS06890 | -
ATP:1-phosphatidyl-1D-myo-inositol-4-phosphate 5-phosphotransferase | ATP + 1-phosphatidyl-1D-myo-inositol 4-phosphate(3-) <-> ADP + H+ + phosphatidylinositol 4,5-bisphosphate | cytosol | - | BPUM_RS01650 [WP_003214270.1] | -

Subsystem: Inositol phosphate metabolism